Na+-translocating NADH dehydrogenase in Barnesiella viscericola DSM 18177 C46

Genome GCF_000512915.1 (Bacteroidota); 6 of 7 orthologous groups present.

- NqrA, Na+-transporting NADH:ubiquinone oxidoreductase, subunit NqrA (COG1726; EC 7.2.1.1): BARVI_RS09585 (WP_025279034.1, 449 aa)
- NqrB, Na+-transporting NADH:ubiquinone oxidoreductase, subunit NqrB (COG1805; EC 7.2.1.1): BARVI_RS09580 (WP_025279033.1, 406 aa)
- NqrC, Na+-transporting NADH:ubiquinone oxidoreductase, subunit NqrC (COG2869; EC 7.2.1.1): BARVI_RS09575 (WP_025279032.1, 236 aa)
- NqrD, Na+-transporting NADH:ubiquinone oxidoreductase, subunit NqrD (COG1347; EC 7.2.1.1): BARVI_RS09570 (WP_025279031.1, 206 aa)
- NqrE, Na+-transporting NADH:ubiquinone oxidoreductase, subunit NqrE (COG2209; EC 7.2.1.1): BARVI_RS09565 (WP_025279030.1, 204 aa)
- NqrF, Na+-transporting NADH:ubiquinone oxidoreductase, subunit NqrF (COG2871; EC 7.2.1.1): BARVI_RS09560 (WP_025279029.1, 422 aa)
Not found in this genome: NqrM (COG2991)
